Cellular respiration > oxidative phosphorylation > NADH dehydrogenase complex > module N (electron input) > component NQO3
Chenopodium quinoa, MapMan bin assignment (PLAZA 5.0)

Identifier: 2.4.1.1.3
Parent bin: Cellular respiration > oxidative phosphorylation > NADH dehydrogenase complex > module N (electron input)

Genes assigned to this bin (2):
- LOC110720261 (NADH dehydrogenase [ubiquinone] iron-sulfur protein 1, mitochondrial-like)
- LOC110738998 (NADH dehydrogenase [ubiquinone] iron-sulfur protein 1, mitochondrial-like)
